Organism: Vibrio hangzhouensis. Proteins placed by automatic annotation (unreviewed entries).

Sub-pathway: D-ribose 5-phosphate from beta-D-ribopyranose
Step 1 of 2: D-ribose pyranase (EC 5.4.99.62). Genes: rbsD (SAMN04488244_101305, A0A1H5SB31)
  beta-D-ribopyranose = beta-D-ribofuranose [RHEA:25432]
Step 2 of 2: ribokinase (EC 2.7.1.15). Genes: rbsK (SAMN04488244_101301, A0A1H5SAQ4)
  D-ribose + ATP = D-ribose 5-phosphate + ADP + H(+) [RHEA:13697]

Pathway: D-ribose degradation (carbohydrate metabolism) in Vibrio hangzhouensis.
